Organism: Brachypodium distachyon
Source: MapMan bin assignment (PLAZA 5.0)

Genes assigned to this bin (2):
- LOC100825689 (uncharacterized LOC100825689)
- Bradi1g06360

MapMan bin: Protein biosynthesis > translation elongation > eEF2 mRNA-translocation factor activity > regulatory eEF2 diphthamide-modification > diphthamide biosynthesis chaperone (DPH3)
Identifier: 17.5.2.2.3
Parent bin: Protein biosynthesis > translation elongation > eEF2 mRNA-translocation factor activity > regulatory eEF2 diphthamide-modification
